Pathway: Teichoic acid biosynthesis - Porphyromonas asaccharolytica
KEGG pathway pah00552
Organism: Porphyromonas asaccharolytica (Prokaryotes > Bacteria > Bacteroidota > Porphyromonas)
Derived from the reference map by orthology, which does not show that the pathway is active here.
Class: Metabolism > Glycan biosynthesis and metabolism

Teichoic acids (TAs) are a class of cell surface glycopolymers found in the cell wall of Gram-positive bacteria. They are anionic polymers consisting of glycerol phosphate (GroP) or ribitol phosphate (RboP) repeat units linked by phosphodiester bonds. There are two types of teichoic acids: wall teichoic acid (WTA), which is attached to peptidoglycan by a disaccharide linkage unit, and lipoteichoic acid (LTA), which is attached to the plasma membrane by the Glc-DAG anchor. The repat units of both WTA and LTA may further be modified by glycosyl residues and/or D-alanine esters, generating structural variations.

## Reactions
- di-trans,poly-cis-Undecaprenyl diphosphate => di-trans,poly-cis-Undecaprenyl phosphate. di-trans,poly-cis-Undecaprenyl diphosphate + H2O <=> di-trans,poly-cis-Undecaprenyl phosphate + Orthophosphate (R05627, EC 3.6.1.27). Catalysed by undecaprenyl-diphosphatase: Poras_1639; undecaprenyl-diphosphatase: Poras_1066.
